Organism: Belliella baltica DSM 15883. Proteins placed by automatic annotation (unreviewed entries).

Sub-pathway: L-valine from pyruvate
Step 1 of 4: acetolactate synthase (EC 2.2.1.6). Genes: Belba_0423 (I3Z1G4), Belba_0424 (I3Z1G5)
  2 pyruvate + H(+) = (2S)-2-acetolactate + CO2 [RHEA:25249]
Step 3 of 4: dihydroxy-acid dehydratase (EC 4.2.1.9). Genes: ilvD (Belba_0425, I3Z1G6)
  (2R,3R)-2,3-dihydroxy-3-methylpentanoate = (S)-3-methyl-2-oxopentanoate + H2O [RHEA:27694]
  (2R)-2,3-dihydroxy-3-methylbutanoate = 3-methyl-2-oxobutanoate + H2O [RHEA:24809]
Step 4 of 4: branched-chain-amino-acid transaminase (EC 2.6.1.42). Genes: Belba_2423 (I3Z6W3)
  L-valine + 2-oxoglutarate = 3-methyl-2-oxobutanoate + L-glutamate [RHEA:24813]
  L-leucine + 2-oxoglutarate = 4-methyl-2-oxopentanoate + L-glutamate [RHEA:18321]
  L-isoleucine + 2-oxoglutarate = (S)-3-methyl-2-oxopentanoate + L-glutamate [RHEA:24801]

Not placed at a step:
Other members. Genes: Belba_0422 (I3Z1G3)

Pathway: L-valine biosynthesis (amino-acid biosynthesis) in Belliella baltica DSM 15883.
